7,8-dihydroneopterin triphosphate biosynthesis in Corynebacterium pseudotuberculosis C231

Class: Cofactor biosynthesis. Proteins placed by automatic annotation (unreviewed entries).

Sub-pathway: 7,8-dihydroneopterin triphosphate from GTP
Step 1 of 1: GTP cyclohydrolase I (EC 3.5.4.16). Genes: folE (CPC231_09070, D9QCG3)
  GTP + H2O = 7,8-dihydroneopterin 3'-triphosphate + formate + H(+) [RHEA:17473]
